Cationic antimicrobial peptide (CAMP) resistance - Thermodesulfobacterium geofontis
KEGG pathway top01503
Organism: Thermodesulfobacterium geofontis (Prokaryotes > Bacteria > Thermodesulfobacteriota > Thermodesulfobacterium)
Genes are placed on KEGG's reference pathway by orthology. The organism may not use every step.
Class: Human Diseases > Drug resistance: antimicrobial

Interactions and regulation (reference wiring, genes placed by orthology)
* Key: -> activation, -| inhibition, => induced expression, =| repressed expression, --- binding, -+- dissociation, ..> indirect effect, -/- lost interaction, ... state change.
* TOPB45_0226 [acrA] --- TOPB45_0227 [acrB]
* the complex of TOPB45_0226 [acrA] + TOPB45_0227 [acrB] --- TOPB45_1071 [tolC]
* TOPB45_0030 [lpxA] -> KDO2-lipid A

Genes
* TOPB45_0428: cell wall hydrolase/autolysin [K01448; EC 3.5.1.28]
* TOPB45_0257: protease Do [K04771; EC 3.4.21.107]
* TOPB45_0226: efflux transporter, RND family, MFP subunit [K03585]
* TOPB45_0227: transporter, hydrophobe/amphiphile efflux-1 (HAE1) family [K18138]
* TOPB45_1071: outer membrane efflux protein [K12340]
* TOPB45_0030: Acyl-(acyl-carrier-protein)--UDP-N-acetylglucosamine O-acyltransferase [K00677; EC 2.3.1.129]
